EMBL GEMs Limnothrix rosea IAM M 220: Cell Envelope Biosynthesis
Organism: Limnothrix rosea IAM M 220
115 reactions and 35 genes.
The model file names no subsystems; reactions are grouped by the subsystem or pathway that their identifiers have in BiGG, VMH, KEGG or MetaCyc, so a group may be only a fragment of its pathway.

1. 3-oxoacyl-[acyl-carrier-protein] reductase (n-C4:0) (3OAR40), EC 1.1.1.100
   Acetoacetyl-ACP + H+ + NADPH <=> (3R)-3-Hydroxyacyl-[acyl-carrier protein] + NADP+  (cytosol)
   Genes: WP_075889607.1 or WP_075891581.1 or WP_075891662.1

2. 3-hydroxyacyl-[acyl-carrier-protein] dehydratase (n-C4:0) (3HAD40), EC 4.2.1.58
   (3R)-3-Hydroxyacyl-[acyl-carrier protein] => But-2-enoyl-[acyl-carrier protein] + H2O  (cytosol)
   Genes: WP_075890400.1

3. Enoyl-[acyl-carrier-protein] reductase (NADPH) (n-C4:0) (EAR40y), EC 2.3.1.86
   But-2-enoyl-[acyl-carrier protein] + H+ + NADPH => Butyryl-ACP (n-C4:0ACP) + NADP+  (cytosol)
   Genes: WP_075889112.1

4. 3-oxoacyl-[acyl-carrier-protein] synthase (n-C6:0) (3OAS60), EC 2.3.1.86
   Butyryl-ACP (n-C4:0ACP) + H+ + Malonyl-[acyl-carrier protein] => 3-Oxohexanoyl-[acyl-carrier protein] + Acyl carrier protein + CO2  (cytosol)
   Genes: WP_075889484.1 or WP_075892456.1

5. 3-oxoacyl-[acyl-carrier-protein] reductase (n-C6:0) (3OAR60), EC 2.3.1.86
   3-Oxohexanoyl-[acyl-carrier protein] + H+ + NADPH <=> (R)-3-Hydroxyhexanoyl-[acyl-carrier protein] + NADP+  (cytosol)
   Genes: WP_075889607.1 or WP_075891581.1 or WP_075891662.1

6. 3-hydroxyacyl-[acyl-carrier-protein] dehydratase (n-C6:0) (3HAD60), EC 4.2.1.59
   (R)-3-Hydroxyhexanoyl-[acyl-carrier protein] => H2O + Trans-Hex-2-enoyl-[acyl-carrier protein]  (cytosol)
   Genes: WP_075890400.1

7. Enoyl-[acyl-carrier-protein] reductase (NADPH) (n-C6:0) (EAR60y), EC 2.3.1.86
   H+ + NADPH + Trans-Hex-2-enoyl-[acyl-carrier protein] => Hexanoyl-ACP (n-C6:0ACP) + NADP+  (cytosol)
   Genes: WP_075889112.1

8. 3-oxoacyl-[acyl-carrier-protein] synthase (n-C8:0) (3OAS80), EC 2.3.1.86
   H+ + Hexanoyl-ACP (n-C6:0ACP) + Malonyl-[acyl-carrier protein] => 3-Oxooctanoyl-[acyl-carrier protein] + Acyl carrier protein + CO2  (cytosol)
   Genes: WP_075889484.1 or WP_075892456.1

9. 3-oxoacyl-[acyl-carrier-protein] reductase (n-C8:0) (3OAR80), EC 2.3.1.86
   3-Oxooctanoyl-[acyl-carrier protein] + H+ + NADPH <=> (R)-3-Hydroxyoctanoyl-[acyl-carrier protein] + NADP+  (cytosol)
   Genes: WP_075889607.1 or WP_075891581.1 or WP_075891662.1

10. 3-hydroxyacyl-[acyl-carrier-protein] dehydratase (n-C8:0) (3HAD80), EC 4.2.1.59
   (R)-3-Hydroxyoctanoyl-[acyl-carrier protein] => H2O + Trans-Oct-2-enoyl-[acyl-carrier protein]  (cytosol)
   Genes: WP_075890400.1

11. Enoyl-[acyl-carrier-protein] reductase (NADPH) (n-C8:0) (EAR80y), EC 2.3.1.86
   H+ + NADPH + Trans-Oct-2-enoyl-[acyl-carrier protein] => NADP+ + Octanoyl-ACP (n-C8:0ACP)  (cytosol)
   Genes: WP_075889112.1

12. 3-oxoacyl-[acyl-carrier-protein] synthase (n-C10:0) (3OAS100), EC 2.3.1.86
   H+ + Malonyl-[acyl-carrier protein] + Octanoyl-ACP (n-C8:0ACP) => 3-Oxodecanoyl-[acyl-carrier protein] + Acyl carrier protein + CO2  (cytosol)
   Genes: WP_075889484.1 or WP_075892456.1

13. 3-oxoacyl-[acyl-carrier-protein] reductase (n-C10:0) (3OAR100), EC 2.3.1.86
   3-Oxodecanoyl-[acyl-carrier protein] + H+ + NADPH <=> (R)-3-Hydroxydecanoyl-[acyl-carrier protein] + NADP+  (cytosol)
   Genes: WP_075889607.1 or WP_075891581.1 or WP_075891662.1

14. 3-hydroxyacyl-[acyl-carrier-protein] dehydratase (n-C10:0) (3HAD100), EC 4.2.1.59
   (R)-3-Hydroxydecanoyl-[acyl-carrier protein] => H2O + Trans-Dec-2-enoyl-[acyl-carrier protein]  (cytosol)
   Genes: WP_075890400.1

15. Enoyl-[acyl-carrier-protein] reductase (NADPH) (n-C10:0) (EAR100y), EC 2.3.1.86
   H+ + NADPH + Trans-Dec-2-enoyl-[acyl-carrier protein] => Decanoyl-ACP (n-C10:0ACP) + NADP+  (cytosol)
   Genes: WP_075889112.1

16. 3-oxoacyl-[acyl-carrier-protein] synthase (n-C12:0) (3OAS120), EC 2.3.1.86
   Decanoyl-ACP (n-C10:0ACP) + H+ + Malonyl-[acyl-carrier protein] => 3-Oxododecanoyl-[acyl-carrier protein] + Acyl carrier protein + CO2  (cytosol)
   Genes: WP_075889484.1 or WP_075892456.1

17. 3-oxoacyl-[acyl-carrier-protein] reductase (n-C12:0) (3OAR120), EC 2.3.1.86
   3-Oxododecanoyl-[acyl-carrier protein] + H+ + NADPH <=> (R)-3-Hydroxydodecanoyl-[acyl-carrier protein] + NADP+  (cytosol)
   Genes: WP_075889607.1 or WP_075891581.1 or WP_075891662.1

18. 3-hydroxyacyl-[acyl-carrier-protein] dehydratase (n-C12:0) (3HAD120), EC 4.2.1.59
   (R)-3-Hydroxydodecanoyl-[acyl-carrier protein] => H2O + Trans-Dodec-2-enoyl-[acyl-carrier protein]  (cytosol)
   Genes: WP_075890400.1

19. Enoyl-[acyl-carrier-protein] reductase (NADPH) (n-C12:0) (EAR120y), EC 2.3.1.86
   H+ + NADPH + Trans-Dodec-2-enoyl-[acyl-carrier protein] => Dodecanoyl-ACP (n-C12:0ACP) + NADP+  (cytosol)
   Genes: WP_075889112.1

20. 3-oxoacyl-[acyl-carrier-protein] synthase (n-C14:0) (3OAS140), EC 2.3.1.86
   Dodecanoyl-ACP (n-C12:0ACP) + H+ + Malonyl-[acyl-carrier protein] => 3-Oxotetradecanoyl-[acyl-carrier protein] + Acyl carrier protein + CO2  (cytosol)
   Genes: WP_075889484.1 or WP_075892456.1

21. 3-oxoacyl-[acyl-carrier-protein] reductase (n-C14:0) (3OAR140), EC 2.3.1.86
   3-Oxotetradecanoyl-[acyl-carrier protein] + H+ + NADPH <=> (R)-3-Hydroxytetradecanoyl-[acyl-carrier protein] + NADP+  (cytosol)
   Genes: WP_075889607.1 or WP_075891581.1 or WP_075891662.1

22. 3-hydroxyacyl-[acyl-carrier-protein] dehydratase (n-C14:0) (3HAD140), EC 4.2.1.59
   (R)-3-Hydroxytetradecanoyl-[acyl-carrier protein] => H2O + Trans-Tetradec-2-enoyl-[acyl-carrier protein]  (cytosol)
   Genes: WP_075890400.1

23. Enoyl-[acyl-carrier-protein] reductase (NADPH) (n-C14:0) (EAR140y), EC 2.3.1.86
   H+ + NADPH + Trans-Tetradec-2-enoyl-[acyl-carrier protein] => Myristoyl-ACP (n-C14:0ACP) + NADP+  (cytosol)
   Genes: WP_075889112.1

24. 3-oxoacyl-[acyl-carrier-protein] synthase (n-C16:0) (3OAS160), EC 2.3.1.86
   H+ + Malonyl-[acyl-carrier protein] + Myristoyl-ACP (n-C14:0ACP) => 3-Oxohexadecanoyl-[acyl-carrier protein] + Acyl carrier protein + CO2  (cytosol)
   Genes: WP_075889484.1 or WP_075892456.1

25. 3-oxoacyl-[acyl-carrier-protein] reductase (n-C16:0) (3OAR160), EC 2.3.1.86
   3-Oxohexadecanoyl-[acyl-carrier protein] + H+ + NADPH <=> R-3-hydroxypalmitoyl-[acyl-carrier protein] + NADP+  (cytosol)
   Genes: WP_075889607.1 or WP_075891581.1 or WP_075891662.1

26. 3-hydroxyacyl-[acyl-carrier-protein] dehydratase (n-C16:0) (3HAD160), EC 4.2.1.59
   R-3-hydroxypalmitoyl-[acyl-carrier protein] => H2O + Trans-Hexadec-2-enoyl-[acyl-carrier protein]  (cytosol)
   Genes: WP_075890400.1

27. Enoyl-[acyl-carrier-protein] reductase (NADPH) (n-C16:0) (EAR160y), EC 1.3.1.10
   H+ + NADPH + Trans-Hexadec-2-enoyl-[acyl-carrier protein] => NADP+ + Palmitoyl-ACP (n-C16:0ACP)  (cytosol)
   Genes: WP_075889112.1

28. 3-oxoacyl-[acyl-carrier-protein] synthase (n-C18:0) (3OAS180), EC 2.3.1.41
   H+ + Malonyl-[acyl-carrier protein] + Palmitoyl-ACP (n-C16:0ACP) => 3-Oxooctadecanoyl-[acyl-carrier protein] + Acyl carrier protein + CO2  (cytosol)
   Genes: WP_075889484.1 or WP_075892456.1

29. 3-oxoacyl-[acyl-carrier-protein] reductase (n-C18:0) (3OAR180), EC 1.1.1.100
   3-Oxooctadecanoyl-[acyl-carrier protein] + H+ + NADPH <=> (R)-3-Hydroxyoctadecanoyl-[acyl-carrier protein] + NADP+  (cytosol)
   Genes: WP_075889607.1 or WP_075891581.1 or WP_075891662.1

30. 3-hydroxyacyl-[acyl-carrier-protein] dehydratase (n-C18:0) (3HAD180), EC 4.2.1.61
   (R)-3-Hydroxyoctadecanoyl-[acyl-carrier protein] => H2O + Trans-octadec-2-enoyl-[acyl-carrier protein]  (cytosol)
   Genes: WP_075890400.1

31. Enoyl-[acyl-carrier-protein] reductase (NADPH) (n-C18:0) (EAR180y), EC 1.3.1.10
   H+ + NADPH + Trans-octadec-2-enoyl-[acyl-carrier protein] => NADP+ + Octadecanoyl-ACP (n-C18:0ACP)  (cytosol)
   Genes: WP_075889112.1

32. Acyl-[acyl-carrier-protein] synthetase (n-C14:0) (AACPS1), EC 6.2.1.20
   Acyl carrier protein + ATP + Tetradecanoate (n-C14:0) => AMP + Myristoyl-ACP (n-C14:0ACP) + Diphosphate  (cytosol)
   Genes: WP_075890979.1

33. Fatty-acyl-ACP hydrolase (FA140ACPHi), EC 3.1.2.14
   H2O + Myristoyl-ACP (n-C14:0ACP) => Acyl carrier protein + H+ + Tetradecanoate (n-C14:0)  (cytosol)
   Genes: WP_075890478.1

34. Acyl-[acyl-carrier-protein] synthetase  (n-C14:1) (AACPS2), EC 6.2.1.20
   Acyl carrier protein + ATP + Tetradecenoate (n-C14:1) => AMP + Diphosphate + Cis-tetradec-7-enoyl-[acyl-carrier protein] (n-C14:1)  (cytosol)
   Genes: WP_075890979.1

35. 3-oxoacyl-[acyl-carrier-protein] synthase (n-C16:1) (3OAS161), EC 2.3.1.41
   H+ + Malonyl-[acyl-carrier protein] + Cis-tetradec-7-enoyl-[acyl-carrier protein] (n-C14:1) => 3-oxo-cis-palm-9-eoyl-[acyl-carrier protein] + Acyl carrier protein + CO2  (cytosol)
   Genes: WP_075889484.1 or WP_075892456.1

36. 3-oxoacyl-[acyl-carrier-protein] reductase (n-C16:1) (3OAR161), EC 1.1.1.100
   3-oxo-cis-palm-9-eoyl-[acyl-carrier protein] + H+ + NADPH => (R)-3-hydroxy-cis-palm-9-eoyl-[acyl-carrier protein] + NADP+  (cytosol)
   Genes: WP_075889607.1 or WP_075891581.1 or WP_075891662.1

37. 3-hydroxyacyl-[acyl-carrier-protein] dehydratase (n-C16:1) (3HAD161), EC 4.2.1.61
   (R)-3-hydroxy-cis-palm-9-eoyl-[acyl-carrier protein] => H2O + Trans-3-cis-9-palmitoleoyl-[acyl-carrier protein]  (cytosol)
   Genes: WP_075890400.1

38. Enoyl-[acyl-carrier-protein] reductase (NADPH) (n-C16:1) (EAR161y), EC 1.3.1.10
   H+ + NADPH + Trans-3-cis-9-palmitoleoyl-[acyl-carrier protein] => Cis-hexadec-9-enoyl-[acyl-carrier protein] (n-C16:1) + NADP+  (cytosol)
   Genes: WP_075889112.1

39. 3-oxoacyl-[acyl-carrier-protein] synthase (n-C18:1) (3OAS181), EC 2.3.1.179
   H+ + Cis-hexadec-9-enoyl-[acyl-carrier protein] (n-C16:1) + Malonyl-[acyl-carrier protein] => 3-oxo-cis-vacc-11-enoyl-[acyl-carrier protein] + Acyl carrier protein + CO2  (cytosol)
   Genes: WP_075889484.1 or WP_075892456.1

40. 3-oxoacyl-[acyl-carrier-protein] reductase (n-C18:1) (3OAR181), EC 1.1.1.100
   3-oxo-cis-vacc-11-enoyl-[acyl-carrier protein] + H+ + NADPH => (R)-3-hydroxy-cis-vacc-11-enoyl-[acyl-carrier protein] + NADP+  (cytosol)
   Genes: WP_075889607.1 or WP_075891581.1 or WP_075891662.1

41. 3-hydroxyacyl-[acyl-carrier-protein] dehydratase (n-C18:1) (3HAD181), EC 4.2.1.61
   (R)-3-hydroxy-cis-vacc-11-enoyl-[acyl-carrier protein] => H2O + Trans-3-cis-11-vacceoyl-[acyl-carrier protein]  (cytosol)
   Genes: WP_075890400.1

42. Enoyl-[acyl-carrier-protein] reductase (NADPH) (n-C18:1) (EAR181y), EC 1.3.1.10
   H+ + NADPH + Trans-3-cis-11-vacceoyl-[acyl-carrier protein] => NADP+ + Cis-octadec-11-enoyl-[acyl-carrier protein] (n-C18:1)  (cytosol)
   Genes: WP_075889112.1

43. Acyl-[acyl-carrier-protein] synthetase  (n-C16:0) (AACPS3), EC 6.2.1.20
   Acyl carrier protein + ATP + Hexadecanoate (n-C16:0) => AMP + Palmitoyl-ACP (n-C16:0ACP) + Diphosphate  (cytosol)
   Genes: WP_075890979.1

44. Fatty-acyl-ACP hydrolase (FA160ACPHi), EC 3.1.2.14
   H2O + Palmitoyl-ACP (n-C16:0ACP) => Acyl carrier protein + H+ + Hexadecanoate (n-C16:0)  (cytosol)
   Genes: WP_075890478.1

45. Acyl-[acyl-carrier-protein] synthetase  (n-C16:1) (AACPS4)
   Acyl carrier protein + ATP + Hexadecenoate (n-C16:1) => AMP + Cis-hexadec-9-enoyl-[acyl-carrier protein] (n-C16:1) + Diphosphate  (cytosol)
   Genes: WP_075890979.1

46. Fatty-acyl-ACP hydrolase (FA161ACPHi), EC 3.1.2.14
   H2O + Cis-hexadec-9-enoyl-[acyl-carrier protein] (n-C16:1) => Acyl carrier protein + H+ + Hexadecenoate (n-C16:1)  (cytosol)
   Genes: WP_075890478.1

47. Acyl-[acyl-carrier-protein] synthetase  (n-C18:1) (AACPS5)
   Acyl carrier protein + ATP + Octadecenoate (n-C18:1) => AMP + Cis-octadec-11-enoyl-[acyl-carrier protein] (n-C18:1) + Diphosphate  (cytosol)
   Genes: WP_075890979.1

48. Acyl-[acyl-carrier-protein] synthetase  (n-C18:0) (AACPS6), EC 6.2.1.20
   Acyl carrier protein + ATP + Octadecanoate (n-C18:0) => AMP + Octadecanoyl-ACP (n-C18:0ACP) + Diphosphate  (cytosol)
   Genes: WP_075890979.1

49. Acyl-[acyl-carrier-protein] synthetase  (n-C12:0) (AACPS7), EC 6.2.1.
   Acyl carrier protein + ATP + Dodecanoate (n-C12:0) => AMP + Dodecanoyl-ACP (n-C12:0ACP) + Diphosphate  (cytosol)
   Genes: WP_075890979.1

50. Fatty-acyl-ACP hydrolase (FA120ACPHi), EC 3.1.2.21
   Dodecanoyl-ACP (n-C12:0ACP) + H2O => Acyl carrier protein + Dodecanoate (n-C12:0) + H+  (cytosol)
   Genes: WP_075890478.1

51. Acyl-[acyl-carrier-protein] synthetase  (n-C10:0) (AACPS8), EC 6.2.1.20
   Acyl carrier protein + ATP + Decanoate (n-C10:0) => AMP + Decanoyl-ACP (n-C10:0ACP) + Diphosphate  (cytosol)
   Genes: WP_075890979.1

52. Fatty-acyl-ACP hydrolase (FA100ACPHi), EC 3.1.2.21
   Decanoyl-ACP (n-C10:0ACP) + H2O => Acyl carrier protein + Decanoate (n-C10:0) + H+  (cytosol)
   Genes: WP_075890478.1

53. Acyl-[acyl-carrier-protein] synthetase  (n-C8:0) (AACPS9), EC 6.2.1.
   Acyl carrier protein + ATP + Octanoate (n-C8:0) => AMP + Octanoyl-ACP (n-C8:0ACP) + Diphosphate  (cytosol)
   Genes: WP_075890979.1

54. Fatty-acyl-ACP hydrolase (FA80ACPHi), EC 3.1.2.21
   H2O + Octanoyl-ACP (n-C8:0ACP) => Acyl carrier protein + H+ + Octanoate (n-C8:0)  (cytosol)
   Genes: WP_075890478.1

55. Fatty-acyl-ACP hydrolase (FA141ACPHi), EC 3.1.2.14
   H2O + Cis-tetradec-7-enoyl-[acyl-carrier protein] (n-C14:1) => Acyl carrier protein + H+ + Tetradecenoate (n-C14:1)  (cytosol)
   Genes: WP_075890478.1

56. Trans-2-decenoyl-ACP isomerase (T2DECAI)
   Trans-Dec-2-enoyl-[acyl-carrier protein] <=> Cis-dec-3-enoyl-[acyl-carrier protein] (n-C10:1)  (cytosol)

57. 3-oxoacyl-[acyl-carrier-protein] synthase (n-C12:1) (3OAS121), EC 2.3.1.41
   Cis-dec-3-enoyl-[acyl-carrier protein] (n-C10:1) + H+ + Malonyl-[acyl-carrier protein] => 3-oxo-cis-dodec-5-enoyl-[acyl-carrier protein] + Acyl carrier protein + CO2  (cytosol)
   Genes: WP_075889484.1 or WP_075892456.1

58. 3-oxoacyl-[acyl-carrier-protein] reductase (n-C12:1) (3OAR121), EC 1.1.1.100
   3-oxo-cis-dodec-5-enoyl-[acyl-carrier protein] + H+ + NADPH => (R)-3-hydroxy-cis-dodec-5-enoyl-[acyl-carrier protein] + NADP+  (cytosol)
   Genes: WP_075889607.1 or WP_075891581.1 or WP_075891662.1

59. 3-hydroxyacyl-[acyl-carrier-protein] dehydratase (n-C12:1) (3HAD121), EC 4.2.1.61
   (R)-3-hydroxy-cis-dodec-5-enoyl-[acyl-carrier protein] => H2O + Trans-3-cis-5-dodecenoyl-[acyl-carrier protein]  (cytosol)
   Genes: WP_075890400.1

60. Enoyl-[acyl-carrier-protein] reductase (NADPH) (n-C12:1) (EAR121y), EC 1.3.1.10
   H+ + NADPH + Trans-3-cis-5-dodecenoyl-[acyl-carrier protein] => Cis-dodec-5-enoyl-[acyl-carrier protein] (n-C12:1) + NADP+  (cytosol)
   Genes: WP_075889112.1

61. 3-oxoacyl-[acyl-carrier-protein] synthase (n-C14:1) (3OAS141), EC 2.3.1.41
   Cis-dodec-5-enoyl-[acyl-carrier protein] (n-C12:1) + H+ + Malonyl-[acyl-carrier protein] => 3-oxo-cis-myristol-7-eoyl-[acyl-carrier protein] + Acyl carrier protein + CO2  (cytosol)
   Genes: WP_075889484.1 or WP_075892456.1

62. 3-oxoacyl-[acyl-carrier-protein] reductase (n-C14:1) (3OAR141), EC 1.1.1.100
   3-oxo-cis-myristol-7-eoyl-[acyl-carrier protein] + H+ + NADPH => (R)-3-hydroxy-cis-myristol-7-eoyl-[acyl-carrier protein] + NADP+  (cytosol)
   Genes: WP_075889607.1 or WP_075891581.1 or WP_075891662.1

63. 3-hydroxyacyl-[acyl-carrier-protein] dehydratase (n-C14:1) (3HAD141), EC 4.2.1.61
   (R)-3-hydroxy-cis-myristol-7-eoyl-[acyl-carrier protein] => H2O + Trans-3-cis-7-myristoleoyl-[acyl-carrier protein]  (cytosol)
   Genes: WP_075890400.1

64. Enoyl-[acyl-carrier-protein] reductase (NADPH) (n-C14:1) (EAR141y), EC 1.3.1.10
   H+ + NADPH + Trans-3-cis-7-myristoleoyl-[acyl-carrier protein] => NADP+ + Cis-tetradec-7-enoyl-[acyl-carrier protein] (n-C14:1)  (cytosol)
   Genes: WP_075889112.1

65. D-alanine-D-alanine ligase (reversible) (ALAALAr), EC 6.3.2.4
   2 D-Alanine + ATP <=> ADP + D-Alanyl-D-alanine + H+ + Phosphate  (cytosol)
   Genes: WP_075894022.1

66. UDP-N-acetylmuramoyl-L-alanyl-D-glutamyl-meso-2,6-diaminopimeloyl-D-alanyl-D-alanine synthetase (UGMDDS), EC 6.3.2.10
   D-Alanyl-D-alanine + ATP + UDP-N-acetylmuramoyl-L-alanyl-D-gamma-glutamyl-meso-2,6-diaminopimelate => ADP + H+ + Phosphate + UDP-N-acetylmuramoyl-L-alanyl-D-glutamyl-meso-2,6-diaminopimeloyl-D-alanyl-D-alanine  (cytosol)
   Genes: WP_075891137.1

67. Phospho-N-acetylmuramoyl-pentapeptide-transferase (meso-2,6-diaminopimelate) (PAPPT3), EC 2.7.8.13
   Undecaprenyl phosphate + UDP-N-acetylmuramoyl-L-alanyl-D-glutamyl-meso-2,6-diaminopimeloyl-D-alanyl-D-alanine => Undecaprenyl-diphospho-N-acetylmuramoyl-L-alanyl-D-glutamyl-meso-2,6-diaminopimeloyl-D-alanyl-D-alanine + UMP  (cytosol)
   Genes: WP_075893048.1

68. UDP-N-acetylglucosamine-N-acetylmuramyl-(pentapeptide)pyrophosphoryl-undecaprenol N-acetylglucosamine transferase (UAGPT3), EC 2.4.1.227
   UDP-N-acetyl-D-glucosamine + Undecaprenyl-diphospho-N-acetylmuramoyl-L-alanyl-D-glutamyl-meso-2,6-diaminopimeloyl-D-alanyl-D-alanine => H+ + Undecaprenyl-diphospho-N-acetylmuramoyl-(N-acetylglucosamine)-L-ala-D-glu-meso-2,6-diaminopimeloyl-D-ala-D-ala + UDP  (cytosol)
   Genes: WP_075894311.1

69. Fatty-acid-CoA thioesterase (decanoate) (FACOAE100), EC 3.1.2.2
   Decanoyl-CoA (n-C10:0CoA) + H2O => CoA + Decanoate (n-C10:0) + H+  (cytosol)

70. Fatty-acid-CoA thioesterase (octanoate) (FACOAE80)
   H2O + Octanoyl-CoA (n-C8:0CoA) => CoA + H+ + Octanoate (n-C8:0)  (cytosol)

71. Fatty-acid-CoA ligase (dodecanoate transport via vectoral Co-A coupling) (FACOAL120t2pp)
   ATP [cytosol] + CoA [cytosol] + Dodecanoate (n-C12:0) [periplasm] + H+ [periplasm] => AMP [cytosol] + Dodecanoyl-CoA (n-C12:0CoA) [cytosol] + H+ [cytosol] + Diphosphate [cytosol]
   Genes: WP_084176653.1

72. Fatty-acid-CoA ligase (tetradecanoate transport via vectoral Co-A coupling) (FACOAL140t2pp)
   ATP [cytosol] + CoA [cytosol] + H+ [periplasm] + Tetradecanoate (n-C14:0) [periplasm] => AMP [cytosol] + H+ [cytosol] + Diphosphate [cytosol] + Tetradecanoyl-CoA (n-C14:0CoA) [cytosol]
   Genes: WP_084176653.1

73. Fatty-acid-CoA thioesterase (tetradecanoate) (FACOAE140), EC 3.1.2.2
   H2O + Tetradecanoyl-CoA (n-C14:0CoA) => CoA + H+ + Tetradecanoate (n-C14:0)  (cytosol)

74. Fatty-acid-CoA ligase (tetradecenoate transport via vectoral Co-A coupling) (FACOAL141t2pp)
   ATP [cytosol] + CoA [cytosol] + H+ [periplasm] + Tetradecenoate (n-C14:1) [periplasm] => AMP [cytosol] + H+ [cytosol] + Diphosphate [cytosol] + Tetradecenoyl-CoA (n-C14:1CoA) [cytosol]
   Genes: WP_084176653.1

75. Fatty-acid-CoA ligase (hexadecanoate transport via vectoral Co-A coupling) (FACOAL160t2pp)
   ATP [cytosol] + CoA [cytosol] + H+ [periplasm] + Hexadecanoate (n-C16:0) [periplasm] => AMP [cytosol] + H+ [cytosol] + Palmitoyl-CoA (n-C16:0CoA) [cytosol] + Diphosphate [cytosol]
   Genes: WP_084176653.1

76. Fatty-acid-CoA ligase (hexadecenoate transport via vectoral Co-A coupling) (FACOAL161t2pp)
   ATP [cytosol] + CoA [cytosol] + H+ [periplasm] + Hexadecenoate (n-C16:1) [periplasm] => AMP [cytosol] + H+ [cytosol] + Hexadecenoyl-CoA (n-C16:1CoA) [cytosol] + Diphosphate [cytosol]
   Genes: WP_084176653.1

77. Fatty-acid-CoA thioesterase (hexadecenoate) (FACOAE161)
   H2O + Hexadecenoyl-CoA (n-C16:1CoA) => CoA + H+ + Hexadecenoate (n-C16:1)  (cytosol)

78. Fatty-acid-CoA ligase (octadecanoate transport via vectoral Co-A coupling) (FACOAL180t2pp)
   ATP [cytosol] + CoA [cytosol] + H+ [periplasm] + Octadecanoate (n-C18:0) [periplasm] => AMP [cytosol] + H+ [cytosol] + Diphosphate [cytosol] + Stearoyl-CoA (n-C18:0CoA) [cytosol]
   Genes: WP_084176653.1

79. Fatty-acid-CoA thioesterase (octadecanoate) (FACOAE180), EC 3.1.2.2
   H2O + Stearoyl-CoA (n-C18:0CoA) => CoA + H+ + Octadecanoate (n-C18:0)  (cytosol)

80. Fatty-acid-CoA ligase (octadecenoate transport via vectoral Co-A coupling) (FACOAL181t2pp)
   ATP [cytosol] + CoA [cytosol] + H+ [periplasm] + Octadecenoate (n-C18:1) [periplasm] => AMP [cytosol] + H+ [cytosol] + Octadecenoyl-CoA (n-C18:1CoA) [cytosol] + Diphosphate [cytosol]
   Genes: WP_084176653.1

81. Fatty-acid-CoA ligase (hexanoate transport via vectoral Co-A coupling) (FACOAL60t2pp)
   ATP [cytosol] + CoA [cytosol] + H+ [periplasm] + Hexanoate (n-C6:0) [periplasm] => AMP [cytosol] + H+ [cytosol] + Hexanoyl-CoA (n-C6:0CoA) [cytosol] + Diphosphate [cytosol]
   Genes: WP_084176653.1

82. Glucosamine-1-phosphate N-acetyltransferase (G1PACT), EC 2.3.1.157
   Acetyl-CoA + D-Glucosamine 1-phosphate => N-Acetyl-D-glucosamine 1-phosphate + CoA + H+  (cytosol)
   Genes: WP_075893839.1

83. UDP-N-acetylglucosamine diphosphorylase (UAGDP), EC 2.7.7.23
   N-Acetyl-D-glucosamine 1-phosphate + H+ + UTP => Diphosphate + UDP-N-acetyl-D-glucosamine  (cytosol)
   Genes: WP_075893839.1

84. UDP-N-acetylglucosamine 1-carboxyvinyltransferase (UAGCVT), EC 2.5.1.7
   Phosphoenolpyruvate + UDP-N-acetyl-D-glucosamine => Phosphate + UDP-N-acetyl-3-O-(1-carboxyvinyl)-D-glucosamine  (cytosol)
   Genes: WP_075893581.1

85. UDP-N-acetylenolpyruvoylglucosamine reductase (UAPGR), EC 1.3.1.98
   H+ + NADPH + UDP-N-acetyl-3-O-(1-carboxyvinyl)-D-glucosamine => NADP+ + UDP-N-acetylmuramate  (cytosol)
   Genes: WP_075891611.1

86. UDP-N-acetylmuramoyl-L-alanine synthetase (UAMAS), EC 6.3.2.8
   L-Alanine + ATP + UDP-N-acetylmuramate => ADP + H+ + Phosphate + UDP-N-acetylmuramoyl-L-alanine  (cytosol)
   Genes: WP_075891613.1

87. UDP-N-acetylmuramoyl-L-alanyl-D-glutamate synthetase (UAMAGS), EC 6.3.2.9
   ATP + D-Glutamate + UDP-N-acetylmuramoyl-L-alanine => ADP + H+ + Phosphate + UDP-N-acetylmuramoyl-L-alanyl-D-glutamate  (cytosol)
   Genes: WP_075892215.1

88. UDP-N-acetylmuramoyl-L-alanyl-D-glutamyl-meso-2,6-diaminopimelate synthetase (UAAGDS), EC 6.3.2.13
   Meso-2,6-Diaminoheptanedioate + ATP + UDP-N-acetylmuramoyl-L-alanyl-D-glutamate => ADP + H+ + Phosphate + UDP-N-acetylmuramoyl-L-alanyl-D-gamma-glutamyl-meso-2,6-diaminopimelate  (cytosol)
   Genes: WP_075890606.1 or WP_075891951.1

89. Alpha-D-glucose cytidylyltransferase (G1PCTYT), EC 2.7.7.33
   CTP + D-Glucose 1-phosphate + H+ <=> Diphosphate + CDP-glucose  (cytosol)

90. CDP glucose 4 6 dehydratase (CDPGLC46DH), EC 4.2.1.45
   CDP-glucose => H2O + CDP-4-dehydro-6-deoxy-D-glucose  (cytosol)

91. CDP 4 dehydro 6 deoxyglucose reductase (CDP4D6DGLCRx)
   H+ + NADH + CDP-4-dehydro-6-deoxy-D-glucose => H2O + NAD+ + CDP-4-dehydro-3-6-dideoxy-D-glucose  (cytosol)

92. CDP abequose synthase (CDPABEQS)
   H+ + NADH + CDP-4-dehydro-3-6-dideoxy-D-glucose => NAD+ + CDP-abequose  (cytosol)

93. Abequosyl transferase (UDCPAT)
   CDP-abequose + Undecaprenyl diphosphate galactose-rhamnose-mannose => CDP + H+ + Undecaprenyl diphosphate galactose-rhamnose-mannose-abequose  (cytosol)

94. O-antigen Acetyl-Transferase (OACT)
   Acetyl-CoA + Undecaprenyl diphosphate galactose-rhamnose-mannose-abequose => CoA + Undecaprenyl diphosphate galactose-rhamnose-mannose-abequose-acetyl  (cytosol)

95. Glucose-1-phosphate thymidylyltransferase (G1PTT), EC 2.7.7.24
   DTTP + D-Glucose 1-phosphate + H+ => DTDPglucose + Diphosphate  (cytosol)
   Genes: WP_084176529.1

96. DTDPglucose 4,6-dehydratase (TDPGDH), EC 4.2.1.46
   DTDPglucose => DTDP-4-dehydro-6-deoxy-D-glucose + H2O  (cytosol)
   Genes: WP_075890295.1 or WP_075891668.1

97. DTDP-4-dehydrorhamnose 3,5-epimerase (TDPDRE), EC 5.1.3.13
   DTDP-4-dehydro-6-deoxy-D-glucose => DTDP-4-dehydro-6-deoxy-L-mannose  (cytosol)

98. DTDP-4-dehydrorhamnose reductase (TDPDRR), EC 1.1.1.133
   DTDP-4-dehydro-6-deoxy-L-mannose + H+ + NADPH => DTDP-L-rhamnose + NADP+  (cytosol)

99. Rhamnosyl transferase (UDCPRT)
   DTDP-L-rhamnose + Undecaprenyl diphosphate galactose => DTDP + H+ + Undecaprenyl diphosphate galactose-rhamnose  (cytosol)

100. Mannosyl transferase (UDCPMT)
   GDP-D-mannose + Undecaprenyl diphosphate galactose-rhamnose => GDP + H+ + Undecaprenyl diphosphate galactose-rhamnose-mannose  (cytosol)

101. UTP-glucose-1-phosphate uridylyltransferase (irreversible) (GALUi), EC 2.7.7.9
   D-Glucose 1-phosphate + H+ + UTP => Diphosphate + UDPglucose  (cytosol)

102. UDPglucose 6-dehydrogenase (UDPGD), EC 1.1.1.22
   H2O + 2 NAD+ + UDPglucose => 3 H+ + 2 NADH + UDP-D-glucuronate  (cytosol)
   Genes: WP_075888747.1 or WP_075893742.1

103. Glutamine-fructose-6-phosphate transaminase (GF6PTA), EC 2.6.1.16
   D-Fructose 6-phosphate + L-Glutamine => D-Glucosamine 6-phosphate + L-Glutamate  (cytosol)
   Genes: WP_075890206.1

104. Phosphoglucosamine mutase (PGAMT), EC 5.4.2.10
   D-Glucosamine 1-phosphate <=> D-Glucosamine 6-phosphate  (cytosol)
   Genes: WP_084176585.1

105. Glutamate racemase (GLUR), EC 5.1.1.3
   D-Glutamate <=> L-Glutamate  (cytosol)
   Genes: WP_075892001.1

106. Murein D,D-carboxypeptidase (murein5px4p) (periplasm) (MDDCP1ex), EC 3.4.16.4
   H2O + Two disacharide linked murein units, pentapeptide crosslinked tetrapeptide (A2pm->D-ala) (middle of chain) => D-Alanine + Two disacharide linked murein units, tetrapeptide corsslinked tetrapeptide (A2pm->D-ala) (middle of chain)  (extracellular space)
   Genes: WP_075891003.1

107. Murein D,D-carboxypeptidase (murein5px4px4p) (periplasm) (MDDCP2ex), EC 3.4.16.4
   H2O + Three disacharide linked murein units (pentapeptide crosslinked tetrapeptide (A2pm->D-ala) tetrapeptide corsslinked tetrapeptide (A2pm->D-ala)) (middle of chain) => D-Alanine + Three disacharide linked murein units (tetrapeptide crosslinked tetrapeptide (A2pm->D-ala) & tetrapeptide corsslinked tetrapeptide (A2pm->D-ala)) (middle of chain)  (extracellular space)
   Genes: WP_075891003.1

108. Murein D,D-carboxypeptidase (murein5p5p) (periplasm) (MDDCP3ex), EC 3.4.16.4
   H2O + Two linked disacharide pentapeptide murein units (uncrosslinked, middle of chain) => D-Alanine + Two linked disacharide pentapeptide and tetrapeptide murein units (uncrosslinked, middle of chain)  (extracellular space)
   Genes: WP_075891003.1

109. Murein D,D-carboxypeptidase (murein5p4p) (periplasm) (MDDCP4ex), EC 3.4.16.4
   H2O + Two linked disacharide pentapeptide and tetrapeptide murein units (uncrosslinked, middle of chain) => D-Alanine + Two linked disacharide tetrapeptide murein units (uncrosslinked, middle of chain)  (extracellular space)
   Genes: WP_075891003.1

110. Murein D,D-carboxypeptidase (murein5p3p) (periplasm) (MDDCP5ex), EC 3.4.16.4
   H2O + Two linked disacharide pentapeptide and tripeptide murein units (uncrosslinked, middle of chain) => D-Alanine + Two linked disacharide tetrapeptide and tripeptide murein units (uncrosslinked, middle of chain)  (extracellular space)
   Genes: WP_075891003.1

111. Myo-inositol 1-phosphatase (MI1PP), EC 3.1.3.25
   H2O + 1D-myo-Inositol 1-phosphate => Myo-Inositol + Phosphate  (cytosol)
   Genes: WP_075892638.1 or WP_084176548.1

112. Undecaprenyl-diphosphatase (UDCPDP)
   H2O + Undecaprenyl diphosphate => H+ + Phosphate + Undecaprenyl phosphate  (cytosol)
   Genes: WP_075888793.1

113. Undecaprenol-phosphate galactosephosphotransferase (UDCPGT)
   2 H+ + Undecaprenyl phosphate + UDPgalactose => UMP + Undecaprenyl diphosphate galactose  (cytosol)

114. GDP-mannose phyrophosphatase (GDPMNP), EC 3.6.1.21
   GDP-D-mannose + H2O => GMP + 2 H+ + D-Mannose 1-phosphate  (cytosol)

115. Mannose-1-phosphate guanylyltransferase (GDP) (MAN1PT2), EC 2.7.7.22
   GDP + H+ + D-Mannose 1-phosphate => GDP-D-mannose + Phosphate  (cytosol)
   Genes: WP_075892129.1 or WP_075893758.1

Genes: WP_075890400.1, WP_075889607.1, WP_075891581.1, WP_075891662.1, WP_075889484.1, WP_075892456.1, WP_075890979.1, WP_075894022.1, WP_075889112.1, WP_075890478.1, WP_084176653.1, WP_075893839.1, WP_084176529.1, WP_075890206.1, WP_075892001.1, WP_075892129.1, WP_075893758.1, WP_075891003.1, WP_075892638.1, WP_084176548.1, WP_075893048.1, WP_084176585.1, WP_075890295.1, WP_075891668.1, WP_075890606.1, WP_075891951.1, WP_075893581.1, WP_075894311.1, WP_075892215.1, WP_075891613.1, WP_075891611.1, WP_075888793.1, WP_075888747.1, WP_075893742.1, WP_075891137.1